Vesicle trafficking > endocytic trafficking > ESCRT-mediated sorting > ESCRT-III complex > component VPS24
Eucalyptus grandis, MapMan bin assignment (PLAZA 5.0)

Identifier: 22.4.1.3.4
Parent bin: Vesicle trafficking > endocytic trafficking > ESCRT-mediated sorting > ESCRT-III complex

Genes assigned to this bin (1):
- LOC104434059 (vacuolar protein sorting-associated protein 24 homolog 1)
